Organism: Henriciella algicola. Proteins placed by automatic annotation (unreviewed entries).

Sub-pathway: ADP-L-glycero-beta-D-manno-heptose from D-glycero-beta-D-manno-heptose 7-phosphate
Step 3 of 4: D-glycero-beta-D-manno-heptose 1-phosphate adenylyltransferase (EC 2.7.7.70); D-glycero-beta-D-manno-heptose-7-phosphate kinase (EC 2.7.1.167). Genes: rfaE2 (D1222_11630, A0A399RH12)
  D-glycero-beta-D-manno-heptose 1-phosphate + ATP + H(+) = ADP-D-glycero-beta-D-manno-heptose + diphosphate [RHEA:27465]
  D-glycero-beta-D-manno-heptose 7-phosphate + ATP = D-glycero-beta-D-manno-heptose 1,7-bisphosphate + ADP + H(+) [RHEA:27473]

Pathway: ADP-L-glycero-beta-D-manno-heptose biosynthesis (nucleotide-sugar biosynthesis) in Henriciella algicola.
